Organism: Sporobacter termitidis DSM 10068. Proteins placed by automatic annotation (unreviewed entries).

Sub-pathway: (S)-tetrahydrodipicolinate from L-aspartate
Step 1 of 4: aspartate kinase (EC 2.7.2.4). Genes: SAMN02745823_02171 (A0A1M5Y2E5)
  L-aspartate + ATP = 4-phospho-L-aspartate + ADP [RHEA:23776]
Step 3 of 4: 4-hydroxy-tetrahydrodipicolinate synthase (EC 4.3.3.7). Genes: dapA (SAMN02745823_00063, A0A1M5TEU1)
  L-aspartate 4-semialdehyde + pyruvate = (2S,4S)-4-hydroxy-2,3,4,5-tetrahydrodipicolinate + H2O + H(+) [RHEA:34171]
Step 4 of 4: 4-hydroxy-tetrahydrodipicolinate reductase (EC 1.17.1.8). Genes: dapB (SAMN02745823_00062, A0A1M5TEQ4)
  (S)-2,3,4,5-tetrahydrodipicolinate + NAD(+) + H2O = (2S,4S)-4-hydroxy-2,3,4,5-tetrahydrodipicolinate + NADH + H(+) [RHEA:35323]
  (S)-2,3,4,5-tetrahydrodipicolinate + NADP(+) + H2O = (2S,4S)-4-hydroxy-2,3,4,5-tetrahydrodipicolinate + NADPH + H(+) [RHEA:35331]

Sub-pathway: LL-2,6-diaminopimelate from (S)-tetrahydrodipicolinate (aminotransferase route)
Step 1 of 1: LL-diaminopimelate aminotransferase (EC 2.6.1.83). Genes: dapL (SAMN02745823_00223, A0A1M5TTQ9)
  (2S,6S)-2,6-diaminopimelate + 2-oxoglutarate = (S)-2,3,4,5-tetrahydrodipicolinate + L-glutamate + H2O + H(+) [RHEA:23988]

Sub-pathway: DL-2,6-diaminopimelate from LL-2,6-diaminopimelate
Step 1 of 1: diaminopimelate epimerase (EC 5.1.1.7). Genes: dapF (SAMN02745823_00222, A0A1M5TSZ2), carB (SAMN02745823_02163, A0A1M5Y2E9)
  (2S,6S)-2,6-diaminopimelate = meso-2,6-diaminopimelate [RHEA:15393]

Pathway: L-lysine biosynthesis via DAP pathway (amino-acid biosynthesis) in Sporobacter termitidis DSM 10068.
